One subsystem of EMBL GEMs Pseudomonas indica NBRC 103045, a genome-scale metabolic model of Pseudomonas indica NBRC 103045: 134 reactions and 137 genes.
The model file names no subsystems; reactions are grouped by the subsystem or pathway that their identifiers have in BiGG, VMH, KEGG or MetaCyc, so a group may be only a fragment of its pathway.

- 4-amino-4-deoxychorismate => 4-Aminobenzoate + H+ + Pyruvate in the cytosol. 4-aminobenzoate synthase (EC 4.1.3.38), encoded by WP_084333998.1 or WP_084334451.1.
- Glyceraldehyde 3-phosphate + H+ + Pyruvate => CO2 + 1-deoxy-D-xylulose 5-phosphate in the cytosol. 1-deoxy-D-xylulose 5-phosphate synthase (EC 2.2.1.7), encoded by WP_084339521.1.
- 1-deoxy-D-xylulose 5-phosphate + H+ + NADPH => 2-C-methyl-D-erythritol 4-phosphate + NADP+ in the cytosol. 1-deoxy-D-xylulose reductoisomerase (EC 1.1.1.267), encoded by WP_084336981.1.
- 2-C-methyl-D-erythritol 4-phosphate + CTP + H+ => 4-(cytidine 5'-diphospho)-2-C-methyl-D-erythritol + Diphosphate in the cytosol. 2-C-methyl-D-erythritol 4-phosphate cytidylyltransferase (EC 2.7.7.60), encoded by WP_084337015.1.
- 4-(cytidine 5'-diphospho)-2-C-methyl-D-erythritol + ATP => 2-phospho-4-(cytidine 5'-diphospho)-2-C-methyl-D-erythritol + ADP + H+ in the cytosol. 4-(cytidine 5'-diphospho)-2-C-methyl-D-erythritol kinase (EC 2.7.1.148), encoded by WP_084335449.1.
- 2-phospho-4-(cytidine 5'-diphospho)-2-C-methyl-D-erythritol => 2-C-methyl-D-erythritol 2,4-cyclodiphosphate + CMP in the cytosol. 2-C-methyl-D-erythritol 2,4-cyclodiphosphate synthase (EC 4.6.1.12), encoded by WP_084337027.1.
- 2-C-methyl-D-erythritol 2,4-cyclodiphosphate + NADH => 1-hydroxy-2-methyl-2-(E)-butenyl 4-diphosphate + H2O + NAD+ in the cytosol. 2C-methyl-D-erythritol 2,4 cyclodiphosphate dehydratase, encoded by WP_084339504.1.
- H+ + 1-hydroxy-2-methyl-2-(E)-butenyl 4-diphosphate + NADH => Dimethylallyl diphosphate + H2O + NAD+ in the cytosol. 1-hydroxy-2-methyl-2-(E)-butenyl 4-diphosphate reductase (dmpp) (EC 1.17.1.2), encoded by WP_084334323.1.
- Dimethylallyl diphosphate + Isopentenyl diphosphate => Geranyl diphosphate + Diphosphate in the cytosol. Dimethylallyltranstransferase (EC 2.5.1.1), encoded by WP_084339518.1.
- Geranyl diphosphate + Isopentenyl diphosphate => Farnesyl diphosphate + Diphosphate in the cytosol. Geranyltranstransferase (EC 2.5.1.10), encoded by WP_084339518.1.
- Farnesyl diphosphate + H2O + Protoheme => Heme O + Diphosphate in the cytosol. Heme O synthase (EC 2.5.1.-), encoded by WP_084339022.1.
- Farnesyl diphosphate + 5 Isopentenyl diphosphate => All-trans-Octaprenyl diphosphate + 5 Diphosphate in the cytosol. Octaprenyl pyrophosphate synthase (EC 2.5.1.90), encoded by WP_084335534.1.
- 1,4-Dihydroxy-2-naphthoate + All-trans-Octaprenyl diphosphate => 2-Demethylmenaquinone 8 + CO2 + H+ + Diphosphate in the cytosol. 1,4-dihydroxy-2-naphthoate octaprenyltransferase, no gene assigned.
- 2-Demethylmenaquinone 8 + S-Adenosyl-L-methionine => S-Adenosyl-L-homocysteine + H+ + Menaquinone 8 in the cytosol. S-adenosylmethione:2-demethylmenaquinone methyltransferase, encoded by WP_084332941.1 or WP_084333718.1 or WP_084335356.1.
- L-Aspartate + Menaquinone 8 => H+ + Iminoaspartate + Menaquinol 8 in the cytosol. L-aspartate oxidase, encoded by WP_084337743.1.
- Dihydroxyacetone phosphate + Iminoaspartate => 2 H2O + Phosphate + Quinolinate in the cytosol. Quinolinate synthase (EC 2.5.1.72), encoded by WP_084334606.1.
- 2 H+ + 5-Phospho-alpha-D-ribose 1-diphosphate + Quinolinate => CO2 + Nicotinate D-ribonucleotide + Diphosphate in the cytosol. Nicotinate-nucleotide diphosphorylase (carboxylating) (EC 2.4.2.19), encoded by WP_084339429.1.
- 4-Hydroxybenzoate + All-trans-Octaprenyl diphosphate => 3-Octaprenyl-4-hydroxybenzoate + Diphosphate in the cytosol. Hydroxybenzoate octaprenyltransferase (EC 2.5.1.39), encoded by WP_084333538.1.
- 3-Octaprenyl-4-hydroxybenzoate + H+ => 2-Octaprenylphenol + CO2 in the cytosol. Octaprenyl-hydroxybenzoate decarboxylase (EC 4.1.1.98), encoded by WP_084333134.1.
- 2-Octaprenylphenol + 0.5 O2 => 2-Octaprenyl-6-hydroxyphenol in the cytosol. 2-Octaprenylphenol hydroxylase, encoded by WP_084332945.1.
- Farnesyl diphosphate + 8 Isopentenyl diphosphate => 8 Diphosphate + Undecaprenyl diphosphate in the cytosol. Undecaprenyl diphosphate synthase (EC 2.5.1, 2.5.1.31, 2.5.1.), encoded by WP_084336977.1.
- Isopentenyl diphosphate <=> Dimethylallyl diphosphate in the cytosol. Isopentenyl-diphosphate D-isomerase (EC 5.3.3.2), encoded by WP_084338836.1.
- H+ + 1-hydroxy-2-methyl-2-(E)-butenyl 4-diphosphate + NADH => H2O + Isopentenyl diphosphate + NAD+ in the cytosol. 1-hydroxy-2-methyl-2-(E)-butenyl 4-diphosphate reductase (ipdp) (EC 1.17.1.2), encoded by WP_084334323.1 or WP_084335546.1.
- 1-deoxy-D-xylulose 5-phosphate + NAD+ + O-Phospho-4-hydroxy-L-threonine => CO2 + H+ + 2 H2O + NADH + Pyridoxine 5'-phosphate + Phosphate in the cytosol. Pyridoxine 5'-phosphate synthase, encoded by WP_084335975.1 and WP_084336373.1.
- O2 + Pyridoxine 5'-phosphate => Hydrogen peroxide + Pyridoxal 5'-phosphate in the cytosol. Pyridoxine 5'-phosphate oxidase (EC 1.4.3.5), encoded by WP_084338150.1.
- D-Alanine + Pyridoxal 5'-phosphate => Pyridoxamine 5'-phosphate + Pyruvate in the cytosol. D-alanine transaminase, encoded by WP_084339113.1.
- H2O + O2 + Pyridoxamine 5'-phosphate => Hydrogen peroxide + Ammonium + Pyridoxal 5'-phosphate in the cytosol. Pyridoxamine 5'-phosphate oxidase (EC 1.4.3.5), no gene assigned.
- L-Alanine + Pyridoxal 5'-phosphate => Pyridoxamine 5'-phosphate + Pyruvate in the cytosol. Alanine transaminase, encoded by WP_084339113.1.
- ATP + L-Cysteine + 1-deoxy-D-xylulose 5-phosphate + L-Tyrosine => 4-Methyl-5-(2-phosphoethyl)-thiazole + L-Alanine + AMP + CO2 + H+ + H2O + Diphosphate + 4-Hydroxy-benzyl alcohol in the cytosol. Thiazole phosphate synthesis, encoded by WP_084339374.1 or WP_084339726.1.
- 2-Methyl-4-amino-5-hydroxymethylpyrimidine diphosphate + 4-Methyl-5-(2-phosphoethyl)-thiazole + H+ => Diphosphate + Thiamin monophosphate in the cytosol. Thiamine-phosphate diphosphorylase (EC 2.5.1.3), encoded by WP_084337258.1.
- ATP + Thiamin monophosphate => ADP + Thiamine diphosphate in the cytosol. Thiamine-phosphate kinase (EC 2.7.4.16), encoded by WP_084335848.1 or WP_084339374.1.
- H2O + Thiamine diphosphate => H+ + Phosphate + Thiamin monophosphate in the cytosol. Thiamin pyrophosphatase (EC 3.6.1.15), encoded by WP_084335247.1.
- 2-Demethylmenaquinol 8 + S-Adenosyl-L-methionine => S-Adenosyl-L-homocysteine + H+ + Menaquinol 8 in the cytosol. S-adenosylmethione:2-demthylmenaquinole methyltransferase (menaquinone 8) (EC 2.1.1.163), encoded by WP_084332941.1 or WP_084339286.1.
- 5-amino-1-(5-phospho-D-ribosyl)imidazole + H2O + NAD+ => 4-Amino-2-methyl-5-phosphomethylpyrimidine + 2 Formate + 3 H+ + NADH in the cytosol. 4-amino-2-methyl-5-phosphomethylpyrimidine synthetase, encoded by WP_084332834.1.
- 4-Amino-2-methyl-5-phosphomethylpyrimidine + ATP => 2-Methyl-4-amino-5-hydroxymethylpyrimidine diphosphate + ADP in the cytosol. Phosphomethylpyrimidine kinase (EC 2.7.4.7), encoded by WP_084337258.1 or WP_084337260.1.
- 2-Methyl-4-amino-5-hydroxymethylpyrimidine diphosphate + H2O => 4-Amino-2-methyl-5-phosphomethylpyrimidine + H+ + Phosphate in the cytosol. 2-Methyl-4-amino-5-hydroxymethylpyrimidine diphosphatase, encoded by WP_084335247.1.
- 5-Amino-6-(5'-phosphoribosylamino)uracil + H+ + NADPH => 5-Amino-6-(5'-phosphoribitylamino)uracil + NADP+ in the cytosol. 5-amino-6-(5-phosphoribosylamino)uracil reductase (EC 1.1.1.193), encoded by WP_084339590.1.
- 5-Amino-6-(5'-phosphoribitylamino)uracil + H2O => 4-(1-D-Ribitylamino)-5-aminouracil + Phosphate in the cytosol. Pyrimidine phosphatase (EC 3.1.3.-), encoded by WP_084339607.1.
- 4-(1-D-Ribitylamino)-5-aminouracil + 3,4-dihydroxy-2-butanone 4-phosphate => 6,7-Dimethyl-8-(1-D-ribityl)lumazine + 2 H2O + Phosphate in the cytosol. Riboflavin synthase (EC 2.5.1.78), encoded by WP_084339376.1.
- 2 6,7-Dimethyl-8-(1-D-ribityl)lumazine => 4-(1-D-Ribitylamino)-5-aminouracil + Riboflavin in the cytosol. Riboflavin synthase (EC 2.5.1.9), encoded by WP_084339378.1.
- ATP + Riboflavin => ADP + FMN + H+ in the cytosol. Riboflavin kinase (EC 2.7.1.26), encoded by WP_084335542.1 or WP_084335678.1.
- ATP + FMN + H+ => FAD + Diphosphate in the cytosol. FMN adenylyltransferase (EC 2.7.7.2), encoded by WP_084335542.1.
- FMN + H+ + NADH => Reduced FMN + NAD+ in the cytosol. FMN reductase (EC 1.5.1.42), encoded by WP_084333132.1 or WP_084336005.1 or WP_084336079.1.
- FMN + H+ + NADPH => Reduced FMN + NADP+ in the cytosol. FMN reductase (EC 1.5.1.39), encoded by WP_084333132.1 or WP_084336005.1 or WP_084339749.1.
- L-Aspartate + H+ => Beta-Alanine + CO2 in the cytosol. Aspartate 1-decarboxylase (EC 4.1.1.15), encoded by WP_084335404.1.
- Beta-Alanine + ATP + (R)-Pantoate => AMP + H+ + (R)-Pantothenate + Diphosphate in the cytosol. Pantothenate synthase (EC 6.3.2.1), encoded by WP_084335405.1.
- ATP + (R)-Pantothenate => D-4'-Phosphopantothenate + ADP + H+ in the cytosol. Pantothenate kinase (EC 2.7.1.33), encoded by WP_084339823.1.
- L-Aspartate + Ubiquinone-8 => H+ + Iminoaspartate + Ubiquinol-8 in the cytosol. L-aspartate oxidase, encoded by WP_084337743.1.
- L-Aspartate + Fumarate => H+ + Iminoaspartate + Succinate in the cytosol. L-aspartate oxidase (EC 1.5.99), encoded by WP_084337743.1.
- L-Aspartate + O2 => H+ + Hydrogen peroxide + Iminoaspartate in the cytosol. L-aspartate oxidase (EC 1.4.3.16), encoded by WP_084336384.1 or WP_084337743.1.
- L-Cysteine + Dethiobiotin => L-Alanine + Biotin + 2 H+ in the cytosol. Biotin synthase (ala-L producing), encoded by WP_084336034.1.
- Dethiobiotin + 2 Sulfur <=> Biotin + Hydrogen sulfide in the cytosol. Biotin synthase (EC 2.8.1.6), no gene assigned.
- S-Adenosyl-L-methionine + Dethiobiotin + Sulfur => Biotin + 5'-Deoxyadenosine + H+ + L-Methionine in the cytosol. Biotin synthase (EC 2.8.1.6), encoded by WP_084336034.1.
- 5'-Deoxyadenosine + H2O => 5'-deoxyribose + Adenine in the cytosol. 5'-deoxyadenosine nuclosidase, no gene assigned.
- Chorismate => 4-Hydroxybenzoate + Pyruvate in the cytosol. Chorismate pyruvate lyase (EC 4.1.3.40), encoded by WP_084333536.1.
- GTP + H2O => Cyclic pyranopterin monophosphate + Diphosphate in the cytosol. Cyclic pyranopterin monophosphate synthase (EC 4.1.99.18), encoded by WP_084334948.1 and WP_084336272.1.
- Cyclic pyranopterin monophosphate + Cu2+ + 2 MoaD Protein with thiocarboxylate => 5 H+ + 2 MoaD Protein with carboxylate + Molybdopterin in the cytosol. Molybdopterin synthase, encoded by WP_084336270.1 and WP_084336271.1.
- ATP + H+ + MoaD Protein with carboxylate => MoaD Protein with bound AMP + Diphosphate in the cytosol. Molybdopterin synthase sulfurylase, encoded by WP_084335556.1.
- IscS with bound sulfur + MoaD Protein with bound AMP + NADH => AMP + IscS sulfur acceptor protein + MoaD Protein with thiocarboxylate + NAD+ in the cytosol. MoaD sulfuration (nadh, assumed), encoded by WP_084335716.1 and WP_084336271.1.
- L-Cysteine + IscS sulfur acceptor protein => L-Alanine + IscS with bound sulfur in the cytosol. ISC Cysteine desulfuration, encoded by WP_084335716.1.
- [2Fe-1S] desulfurated iron-sulfur cluster + IscS with bound sulfur + IscU scaffold protein => 4 H+ + IscS sulfur acceptor protein + IscU with bound [2Fe-2S] cluster in the cytosol. ISC [2Fe-2S] regeneration, encoded by WP_084335716.1 and WP_084335717.1.
- FADH2 + 2 Fe2+ + 2 IscS with bound sulfur + IscU with bound [2Fe-2S] cluster => FAD + 6 H+ + 2 IscS sulfur acceptor protein + IscU with two bound [2Fe-2S] clusters in the cytosol. ISC [2Fe-2S] Synthesis II, encoded by WP_084333317.1 and WP_084335716.1 and WP_084335717.1.
- FADH2 + 2 H+ + IscU with two bound [2Fe-2S] clusters => FAD + IscU with bound [4Fe-4S] cluster in the cytosol. ISC [4Fe-4S] Reduction, encoded by WP_084335717.1.
- 4 H+ + IscU with bound [4Fe-4S] cluster => [4Fe-4S] iron-sulfur cluster + IscU scaffold protein in the cytosol. ISC [4Fe-4S] Transfer, encoded by WP_084335717.1 and WP_084335718.1.
- 2 [4Fe-4S] iron-sulfur cluster + 2 H+ + Hydrogen peroxide => 2 [3Fe-4S] damaged iron-sulfur cluster + 2 Fe3+ + 2 H2O in the cytosol. Iron-sulfur cluster damage (peroxide, spontaneous), spontaneous (no gene).
- [3Fe-4S] damaged iron-sulfur cluster + Fe2+ => [4Fe-4S] iron-sulfur cluster in the cytosol. Iron-sulfur cluster repair, encoded by WP_084334144.1.
- [4Fe-4S] iron-sulfur cluster + 2 S-Adenosyl-L-methionine + H+ + NAD+ + Octanoate (protein bound) => [2Fe-2S] iron-sulfur cluster + 2 5'-Deoxyadenosine + 2 Fe2+ + Lipoate (protein bound) + 2 L-Methionine + NADH in the cytosol. Lipoate synthase, encoded by WP_084335383.1.
- [2Fe-2S] iron-sulfur cluster + S-Adenosyl-L-methionine + Dethiobiotin => [2Fe-1S] desulfurated iron-sulfur cluster + Biotin + 5'-Deoxyadenosine + H+ + L-Methionine in the cytosol. Biotin synthase, encoded by WP_084336034.1.
- Fe2+ + Protoporphyrin => 2 H+ + Protoheme in the cytosol. Ferrochelatase (EC 4.99.1.1), encoded by WP_084335461.1.
- Fe2+ + Sirohydrochlorin => 3 H+ + Siroheme in the cytosol. Sirohydrochlorin ferrochelatase (EC 4.99.1.4), encoded by WP_084334940.1 or WP_084335235.1.
- FADH2 + 2 Fe3+ => FAD + 2 Fe2+ + 2 H+ in the cytosol. Fe(III) reduction, encoded by WP_084333132.1.
- 4 H+ + IscU with bound [2Fe-2S] cluster => [2Fe-2S] iron-sulfur cluster + IscU scaffold protein in the cytosol. ISC [2Fe-2S] Transfer, encoded by WP_084335717.1 and WP_084335718.1.
- ATP + H+ + Molybdopterin => Adenylated molybdopterin + Diphosphate in the cytosol. Molybdopterin adenylyltransferase (EC 2.7.7.75), encoded by WP_084334140.1.
- Molybdenum cofactor + Adenylated molybdopterin => AMP + Bis-molybdenum cofactor + Cu2+ in the cytosol. Bis-molybdenum cofactor synthase, encoded by WP_084334138.1.
- Bis-molybdenum cofactor + GTP + H+ => Bis-molybdopterin mono-guanine dinucleotide + Diphosphate in the cytosol. Bis-molybdopterin guanine dinucleotide synthase (single GDP), encoded by WP_084334071.1.
- Bis-molybdopterin mono-guanine dinucleotide + GTP + H+ => Bis-molybdopterin guanine dinucleotide + Diphosphate in the cytosol. Bis-molybdopterin guanine dinucleotide synthase, encoded by WP_084334071.1.
- 2 H+ + Molybdate + Adenylated molybdopterin => AMP + Cu2+ + H2O + Molybdenum cofactor in the cytosol. Molybdenum cofactor synthase, encoded by WP_084334138.1.
- D-Ribulose 5-phosphate => 3,4-dihydroxy-2-butanone 4-phosphate + Formate + H+ in the cytosol. 3,4-Dihydroxy-2-butanone-4-phosphate synthase (EC 4.1.99.12), encoded by WP_084339377.1.
- ATP + Dihydropteroate + L-Glutamate => ADP + 7,8-Dihydrofolate + H+ + Phosphate in the cytosol. Dihydrofolate synthase (EC 6.3.2.17), encoded by WP_084337464.1.
- 7,8-Dihydrofolate + H+ + NADPH <=> NADP+ + 5,6,7,8-Tetrahydrofolate in the cytosol. Dihydrofolate reductase (EC 1.5.1.3), encoded by WP_084334186.1 or WP_084335633.1 or WP_084335917.1.
- D-Erythrose 4-phosphate + H2O + NAD+ <=> 4-Phospho-D-erythronate + 2 H+ + NADH in the cytosol. Erythrose 4-phosphate dehydrogenase (EC 1.2.1.72), encoded by WP_084337903.1 or WP_084339797.1.
- 4-Phospho-D-erythronate + NAD+ <=> H+ + NADH + 2-Oxo-3-hydroxy-4-phosphobutanoate in the cytosol. Erythronate 4-phosphate (4per) dehydrogenase (EC 1.1.1.290), encoded by WP_084333715.1 or WP_084333847.1.
- L-Glutamate + 2-Oxo-3-hydroxy-4-phosphobutanoate <=> 2-Oxoglutarate + O-Phospho-4-hydroxy-L-threonine in the cytosol. O-Phospho-4-hydroxy-L-threonine:2-oxoglutarate aminotransferase (EC 2.6.1.52), encoded by WP_084334332.1 or WP_084334965.1.
- H2O + O-Phospho-4-hydroxy-L-threonine => 4-Hydroxy-L-threonine + Phosphate in the cytosol. 4-Hydroxy-L-threonine synthase (EC 4.2.3.1), encoded by WP_084336744.1.
- FAD + H+ + NADH => FADH2 + NAD+ in the cytosol. FAD reductase (EC 1.5.1.45), encoded by WP_084333132.1.
- ATP + L-Cysteine + L-Glutamate => ADP + Gamma-L-Glutamyl-L-cysteine + H+ + Phosphate in the cytosol. Gamma-glutamylcysteine synthetase (EC 6.3.2.2), encoded by WP_084333078.1.
- ATP + Gamma-L-Glutamyl-L-cysteine + Glycine => ADP + Reduced glutathione + H+ + Phosphate in the cytosol. Glutathione synthetase (EC 6.3.2.3), encoded by WP_084335793.1.
- Formaldehyde + Reduced glutathione <=> Hydroxymethylglutathione in the cytosol. Formaldehyde glutathione ligase (spontaneous) (EC 4.4.1.22), spontaneous (no gene).
- Hydroxymethylglutathione + NAD+ <=> S-Formylglutathione + H+ + NADH in the cytosol. Formaldehyde dehydrogenase (EC 1.1.1, 1.1.1.284), encoded by WP_084337023.1.
- S-Formylglutathione + H2O => Formate + Reduced glutathione + H+ in the cytosol. S-Formylglutathione hydralase (EC 3.1.2.12), encoded by WP_084337025.1.
- Oxidized glutathione + H+ + NADPH <=> 2 Reduced glutathione + NADP+ in the cytosol. Glutathione oxidoreductase (EC 1.8.1.7), encoded by WP_084333633.1.
- Reduced glutathione + H2O => Cys-Gly + L-Glutamate in the periplasm. Glutathione hydralase (periplasmic) (EC 3.4.19, 3.4.19.13), no gene assigned.
- GTP + H2O => 2-Amino-4-hydroxy-6-(erythro-1,2,3-trihydroxypropyl)dihydropteridine triphosphate + Formate + H+ in the cytosol. GTP cyclohydrolase I (EC 3.5.4.16), encoded by WP_084335632.1 or WP_084339175.1.
- 2-Amino-4-hydroxy-6-(erythro-1,2,3-trihydroxypropyl)dihydropteridine triphosphate + H2O => Dihydroneopterin monophosphate + H+ + Diphosphate in the cytosol. Dihydroneopterin triphosphate pyrophosphatase (EC 3.6.1.67), encoded by WP_084333056.1 or WP_084333234.1 or WP_084333979.1 or WP_084336642.1.
- Dihydroneopterin monophosphate + H2O => Dihydroneopterin + Phosphate in the cytosol. Dihydroneopterin monophosphate dephosphorylase (EC 3.6.1.-), encoded by WP_084333056.1 or WP_084333234.1 or WP_084333979.1.
- ATP + GTP => AMP + Guanosine 3'-diphosphate 5'-triphosphate + H+ in the cytosol. GTP diphosphokinase (EC 2.7.6.5), encoded by WP_084334689.1.
- Guanosine 3'-diphosphate 5'-triphosphate + H2O => H+ + Phosphate + Guanosine 3',5'-bis(diphosphate) in the cytosol. Guanosine-5'-triphosphate,3'-diphosphate diphosphatase (EC 3.6.1.40), encoded by WP_084333151.1.
- H2O + Guanosine 3',5'-bis(diphosphate) => GDP + Diphosphate in the cytosol. Guanosine-3',5'-bis(diphosphate) 3'-diphosphatase (EC 3.1.7.2), encoded by WP_084333412.1.
- 4-Amino-5-hydroxymethyl-2-methylpyrimidine + ATP => 4-Amino-2-methyl-5-phosphomethylpyrimidine + ADP + H+ in the cytosol. Hydroxymethylpyrimidine kinase (ATP) (EC 2.7.1.49), encoded by WP_084335616.1 or WP_084337258.1 or WP_084337260.1.
- Chorismate <=> Isochorismate in the cytosol. Isochorismate synthase (EC 5.4.4.2), no gene assigned.
- H2O + Isochorismate => 2,3-Dihydro-2,3-dihydroxybenzoate + Pyruvate in the cytosol. Isochorismatase (EC 3.3.2.1), no gene assigned.
- 2,3-Dihydro-2,3-dihydroxybenzoate + NAD+ <=> 2,3-Dihydroxybenzoate + H+ + NADH in the cytosol. 2,3-dihydro-2,3-dihydroxybenzoate dehydrogenase (EC 1.3.1.28), encoded by WP_084339712.1.
- 2,3-Dihydroxybenzoate + ATP + H+ => (2,3-Dihydroxybenzoyl)adenylate + Diphosphate in the cytosol. 2,3-dihydroxybenzoate adenylate synthase (EC 2.7.7.58), encoded by WP_084334862.1.
- 3 (2,3-Dihydroxybenzoyl)adenylate + 3 L-seryl-AMP => 6 AMP + Enterochelin + 9 H+ in the cytosol. Enterochelin synthase, encoded by WP_084338050.1.
- 3 (2,3-Dihydroxybenzoyl)adenylate + 3 L-seryl-AMP => 6 AMP + Enterochelin + 6 H+ in the cytosol. Enterochelin synthase, encoded by WP_084338050.1.
- H+ + Octanoyl-ACP (n-C8:0ACP) => Acyl carrier protein + Octanoate (protein bound) in the cytosol. Lipoyl(octanoyl) transferase, encoded by WP_084335382.1.
- 3-Methyl-2-oxobutanoate + H2O + 5,10-Methylenetetrahydrofolate => 2-Dehydropantoate + 5,6,7,8-Tetrahydrofolate in the cytosol. 3-methyl-2-oxobutanoate hydroxymethyltransferase (EC 2.1.2.11), encoded by WP_084335406.1.
- 2-Dehydropantoate + H+ + NADPH => NADP+ + (R)-Pantoate in the cytosol. 2-dehydropantoate 2-reductase (EC 1.1.1.169), encoded by WP_084333746.1 or WP_084336654.1.
- H2O + NAD+ => AMP + 2 H+ + NMN in the cytosol. NAD diphosphatase (EC 3.6.1.9), encoded by WP_084333652.1 or WP_084333916.1.
- ATP + H+ + NMN => NAD+ + Diphosphate in the cytosol. Nicotinamide-nucleotide adenylyltransferase (EC 2.7.7.18), no gene assigned.
- H2O + NMN => H+ + Nicotinamide + Alpha-D-Ribose 5-phosphate in the cytosol. NMN nucleosidase (EC 3.2.2.14), no gene assigned.
- H2O + Nicotinamide => Nicotinate + Ammonium in the cytosol. Nicotinamidase (EC 3.5.1.19), encoded by WP_084334807.1 or WP_084335578.1 or WP_084337571.1.
- ATP + H2O + Nicotinate + 5-Phospho-alpha-D-ribose 1-diphosphate => ADP + Nicotinate D-ribonucleotide + Phosphate + Diphosphate in the cytosol. Nicotinic acid mononucleotide pyrophosphorylase (EC 6.3.4.21), encoded by WP_084338724.1.
- ATP + NAD+ => ADP + H+ + NADP+ in the cytosol. NAD kinase (EC 2.7.1.23), encoded by WP_084337434.1.
- ATP + Deamino-NAD+ + Ammonium => AMP + H+ + NAD+ + Diphosphate in the cytosol. NAD synthase (nh3) (EC 6.3.1.5), encoded by WP_084336417.1 or WP_084339790.1.
- H2O + NMN => Phosphate + N Ribosylnicotinamide C11H15N2O5 in the extracellular space. Nmn hydrolysis (EC 3.1.3.5), encoded by WP_084333789.1.
- O-Succinylbenzoyl-CoA => CoA + 1,4-Dihydroxy-2-naphthoate in the cytosol. Naphthoate synthase (EC 4.1.3.36), encoded by WP_084334685.1.
- N-((R)-4-Phosphopantothenoyl)-L-cysteine + H+ => CO2 + Pantetheine 4'-phosphate in the cytosol. Phosphopantothenoylcysteine decarboxylase (EC 4.1.1.36), encoded by WP_084333388.1.
- ATP + H+ + Pantetheine 4'-phosphate => Dephospho-CoA + Diphosphate in the cytosol. Pantetheine-phosphate adenylyltransferase (EC 2.7.7.3), encoded by WP_084335905.1.
- ATP + Dephospho-CoA => ADP + CoA + H+ in the cytosol. Dephospho-CoA kinase (EC 2.7.1.24), encoded by WP_084339420.1.
- ATP + N Ribosylnicotinamide C11H15N2O5 => ADP + H+ + NMN in the cytosol. Ribosylnicotinamide kinase (EC 2.7.1.22), encoded by WP_084336088.1.
- ATP + H+ + L-Serine <=> Diphosphate + L-seryl-AMP in the cytosol. (L-seryl)adenylate synthase, encoded by WP_084333588.1 or WP_084335045.1.
- Coproporphyrinogen III + 2 H+ + O2 => 2 CO2 + 2 H2O + Protoporphyrinogen IX in the cytosol. Coproporphyrinogen oxidase (O2 required) (EC 1.3.3.3), encoded by WP_084339012.1.
- 1.5 O2 + Protoporphyrinogen IX => 3 H2O + Protoporphyrin in the cytosol. Protoporphyrinogen oxidase (aerobic) (EC 1.3.3.4), encoded by WP_084335454.1 or WP_084335947.1.
- 2 S-Adenosyl-L-methionine + Coproporphyrinogen III => 2 CO2 + 2 5'-Deoxyadenosine + 2 L-Methionine + Protoporphyrinogen IX in the cytosol. Oxygen Independent coproporphyrinogen-III oxidase (EC 1.3.99.22), encoded by WP_084333866.1 or WP_084335813.1.
- L-Glutamate 1-semialdehyde <=> 5-Amino-4-oxopentanoate in the cytosol. Glutamate-1-semialdehyde aminotransferase (EC 5.4.3.8), encoded by WP_084335061.1 or WP_084337256.1 or WP_084339217.1.
- 2 5-Amino-4-oxopentanoate => H+ + 2 H2O + Porphobilinogen in the cytosol. Porphobilinogen synthase (EC 4.2.1.24), encoded by WP_084333154.1.
- H2O + 4 Porphobilinogen => Hydroxymethylbilane + 4 Ammonium in the cytosol. Hydroxymethylbilane synthase (EC 4.3.1.8), encoded by WP_084333188.1.
- Hydroxymethylbilane => H2O + Uroporphyrinogen III in the cytosol. Uroporphyrinogen-III synthase (EC 4.2.1.75), encoded by WP_084333186.1.
- 2 S-Adenosyl-L-methionine + Uroporphyrinogen III => 2 S-Adenosyl-L-homocysteine + Dihydrosirohydrochlorin + H+ in the cytosol. Uroporphyrinogen methyltransferase (EC 2.1.1.107), encoded by WP_084333184.1 or WP_084333708.1 or WP_084334940.1 or WP_084335235.1.
- Dihydrosirohydrochlorin + NAD+ => H+ + NADH + Sirohydrochlorin in the cytosol. Sirohydrochlorin dehydrogenase (NAD) (EC 1.3.1.76), encoded by WP_084334940.1 or WP_084335235.1.
- 4 H+ + Uroporphyrinogen III => 4 CO2 + Coproporphyrinogen III in the cytosol. Uroporphyrinogen decarboxylase (uroporphyrinogen III) (EC 4.1.1.37), encoded by WP_084332904.1.
- L-Glutamyl-tRNA(Glu) + H+ + NADPH => L-Glutamate 1-semialdehyde + NADP+ + TRNA (Glu) in the cytosol. Glutamyl-tRNA reductase (EC 1.2.1.70), encoded by WP_084335452.1.
- ATP + L-Glutamate + TRNA (Glu) => AMP + L-Glutamyl-tRNA(Glu) + Diphosphate in the cytosol. Glutamyl-tRNA synthetase (EC 6.1.1.24), encoded by WP_084335411.1 or WP_084337511.1.

Genes: WP_084335247.1, WP_084336744.1, WP_084333998.1, WP_084334451.1, WP_084339113.1, WP_084332941.1, WP_084339286.1, WP_084333718.1, WP_084335356.1, WP_084332834.1, WP_084339590.1, WP_084335404.1, WP_084337743.1, WP_084336384.1, WP_084334138.1, WP_084334071.1, WP_084336034.1, WP_084335449.1, WP_084333536.1, WP_084334948.1, WP_084336272.1, WP_084339012.1, WP_084333866.1, WP_084335813.1, WP_084339377.1, WP_084339712.1, WP_084334862.1, WP_084334186.1, WP_084335633.1, WP_084335917.1, WP_084337464.1, WP_084339518.1, WP_084334323.1, WP_084333056.1, WP_084333234.1, WP_084333979.1, WP_084336642.1, WP_084339420.1, WP_084333746.1, WP_084336654.1, WP_084336981.1, WP_084339521.1, WP_084337903.1, WP_084339797.1, WP_084338050.1, WP_084333132.1, WP_084337023.1, WP_084335461.1, WP_084334144.1, WP_084335542.1, WP_084336005.1, WP_084336079.1, WP_084339749.1, WP_084335061.1, WP_084337256.1, WP_084339217.1, WP_084333078.1, WP_084335452.1, WP_084335411.1, WP_084337511.1, WP_084333633.1, WP_084335793.1, WP_084335632.1, WP_084339175.1, WP_084333151.1, WP_084334689.1, WP_084333538.1, WP_084339022.1, WP_084333188.1, WP_084335616.1, WP_084337258.1, WP_084337260.1, WP_084335716.1, WP_084335717.1, WP_084333317.1, WP_084335718.1, WP_084338836.1, WP_084335546.1, WP_084335382.1, WP_084335383.1, WP_084339504.1, WP_084337027.1, WP_084337015.1, WP_084336271.1, WP_084335406.1, WP_084334140.1, WP_084336270.1, WP_084335556.1, WP_084333652.1, WP_084333916.1, WP_084337434.1, WP_084336417.1, WP_084339790.1, WP_084338724.1, WP_084333789.1, WP_084334807.1, WP_084335578.1, WP_084337571.1, WP_084339429.1, WP_084334685.1, WP_084335534.1, WP_084334332.1, WP_084334965.1, WP_084333134.1, WP_084332945.1, WP_084335405.1, WP_084338150.1, WP_084335975.1, WP_084336373.1, WP_084333715.1, WP_084333847.1, WP_084339607.1, WP_084339823.1, WP_084333154.1, WP_084333388.1, WP_084333412.1, WP_084335454.1, WP_084335947.1, WP_084335905.1, WP_084334606.1, WP_084335678.1, WP_084339376.1, WP_084339378.1, WP_084336088.1, WP_084333588.1, WP_084335045.1, WP_084337025.1, WP_084334940.1, WP_084335235.1, WP_084339374.1, WP_084339726.1, WP_084335848.1, WP_084336977.1, WP_084333184.1, WP_084333708.1, WP_084333186.1, WP_084332904.1

Subsystem: Cofactor and Prosthetic Group Biosynthesis